A KEGG organism pathway
Organism: Methylocystis heyeri (Prokaryotes > Bacteria > Alphaproteobacteria > Methylocystis)
Derived from the reference map by orthology, which does not show that the pathway is active here.
Only part of this genome's gene assignments is listed here.

Reactions:
  Malonyl-CoA + Acyl-carrier protein => Malonyl-[acyl-carrier protein]. Malonyl-CoA + Acyl-carrier protein <=> CoA + Malonyl-[acyl-carrier protein] (R01626, EC 2.3.1.39). Catalysed by [acyl-carrier-protein] S-malonyltransferase: fabD (H2LOC_019020).
  Apo-[acyl-carrier protein] => Acyl-carrier protein. CoA + Apo-[acyl-carrier protein] <=> Adenosine 3',5'-bisphosphate + Acyl-carrier protein (R01625, EC 2.7.8.7). Catalysed by holo-[acyl-carrier protein] synthase: H2LOC_003350.

The pathway described above: Mycolic acid biosynthesis - Methylocystis heyeri
KEGG pathway mhey00074
Class: Metabolism > Lipid metabolism

Mycolic acids are alpha-alkyl, beta-hydroxy long-chain fatty acids, which are essential components of the cell walls of mycobacteria and related bacteria such as Nocardia and Rhodococcus. The structures of mycolic acids are composed of a meromycolic chain and an alpha-branch. Functional groups and carbon chain lengths vary depending on the genus, species and strain levels of bacteria. Corynebacteria also synthesize mycolic acids, called corynomycolic acids, which are shorter and less modified than mycobacterial mycolic acids. In mycobacteria, the biosynthetic pathway starts with de novo synthesis and elongation of fatty acids by FAS I and FAS II, respectively. FAS II products undergo further elongation, desaturation and modification to produce meromycolic acids, while carboxylation of very-long-chain acyl-CoA further elongated by FAS I yields carboxyacyl-CoA (alpha-branch). Mycolic beta-ketoester formed by condensation of the activated meromycolic chain and the carboxylated acyl chain, upon reduction, leads to the mature mycolate, TMM (trehalose monomycolate). Mycolyltransferase (Ag85) then catalyzes the transfer of a mycolate from TMM to the cell wall arabinogalactan and to other TMMs to form mAGP and TDM (trehalose dimycolate), respectively.
